# Streptomycin biosynthesis - Caulifigura coniformis
KEGG pathway ccos00521
Organism: Caulifigura coniformis (Prokaryotes > Bacteria > Planctomycetota > Caulifigura)
The steps and any description are KEGG's general ones. This genome's genes are matched to them by orthology.
Only part of this genome's gene assignments is listed here.
Class: Metabolism > Biosynthesis of other secondary metabolites

Streptomycin is an aminocyclitol-aminoglycoside antibiotic produced by Streptomyces griseus. Streptomycin consists of aminocyclitol (streptidine), 6-deoxyhexose (streptose), and N-methyl-L-glucosamine moieties, which are formed by independent biosynthetic pathways. All of the moieties are derived from D-glucose. The streptidine moiety is synthesized via myo-inositol, which is then oxidized at C-1 and transaminated to give scyllo-inosamine. After phosphorylation, the compound is transamidinated by arginine. The same procedure is repeated at the C-3 position. The streptose moiety is made from D-glucose via a dTDP-glucose pathway. The exact biosynthetic route for the N-methyl-L-glucosamine moiety is unknown, though the biosynthetic gene cluster have been proposed.

dTDP-L-Rha biosynthesis, Glc-1P => dTDP-L-Rha (module M00793, complete in this genome):
1. D-Glucose 1-phosphate => dTDP-glucose. dTTP + D-Glucose 1-phosphate <=> Diphosphate + dTDP-glucose (R02328, EC 2.7.7.24). Catalysed by glucose-1-phosphate thymidylyltransferase: rmlA1 (Pan44_15510).
2. dTDP-glucose => dTDP-4-oxo-6-deoxy-D-glucose. dTDP-glucose <=> dTDP-4-oxo-6-deoxy-D-glucose + H2O (R06513, EC 4.2.1.46). Catalysed by dTDP-glucose 4,6-dehydratase: rfbB_2 (Pan44_48420).
3. dTDP-4-oxo-6-deoxy-D-glucose <=> dTDP-4-dehydro-beta-L-rhamnose (R06514, EC 5.1.3.13). Catalysed by dTDP-4-dehydrorhamnose 3,5-epimerase: rmlC (Pan44_29200).
4. dTDP-4-dehydro-beta-L-rhamnose => dTDP-L-rhamnose. Reaction R02777.

Further reactions:
1D-myo-Inositol 3-phosphate => myo-Inositol. 1D-myo-Inositol 3-phosphate + H2O <=> myo-Inositol + Orthophosphate (R01187, EC 3.1.3.25). Catalysed by myo-inositol-1(or 4)-monophosphatase: suhB_1 (Pan44_03240), suhB_2 (Pan44_06280), Pan44_16750.
myo-Inositol => 2,4,6/3,5-Pentahydroxycyclohexanone. myo-Inositol + NAD+ <=> 2,4,6/3,5-Pentahydroxycyclohexanone + NADH + H+ (R01183, EC 1.1.1.18). Catalysed by myo-inositol 2-dehydrogenase / D-chiro-inositol 1-dehydrogenase: afr_3 (Pan44_09280).
D-Glucose => D-Glucose 6-phosphate. ATP + D-Glucose <=> ADP + D-Glucose 6-phosphate (R00299, EC 2.7.1.2). Catalysed by glucokinase: glcK_1 (Pan44_06920), glcK_2 (Pan44_21850), glcK_3 (Pan44_29900).

Modules complete in this genome:
dTDP-L-Rha biosynthesis, Glc-1P => dTDP-L-Rha (M00793)
